# Pseudomonas aeruginosa CCBH4851

Carbohydrate-active enzymes of this genome, by CAZy family (locus or protein name [GenBank protein]).
Taxonomy ID: 287
Lineage: cellular organisms; Bacteria; Pseudomonadati; Pseudomonadota; Gammaproteobacteria; Pseudomonadales; Pseudomonadaceae; Pseudomonas; group; Pseudomonas aeruginosa
Glycoside Hydrolases (GH) in 39 proteins; GlycosylTransferases (GT) in 52 proteins; Polysaccharide Lyases (PL) in 3 proteins; Carbohydrate Esterases (CE) in 4 proteins; Auxiliary Activitys (AA) in 1 proteins; Carbohydrate-Binding Modules (CBM) in 15 proteins

GH3 (2): AL347_04070 [ARU33794.1]; AL347_27835 [ARU38250.1]
GH13 (4): AL347_01815 [ARU33373.1]; AL347_01590 (fragment) [ARU33328.1]; AL347_01760 [ARU33362.1]; AL347_01820 [ARU33374.1]
GH17+GT2 (1): AL347_07320 [ARU34409.1]
GH18+CBM12 (1): AL347_33525 [ARU39308.1]
GH19 (4): CCBH4851_00188 [ALI58892.1]; CCBH4851_00690 [ALI59388.1]; AL347_21025 [ARU36998.1]; AL347_08660 [ARU34656.1]
GH23 (4): AL347_27755 [ARU38235.1]; AL347_28560 [ARU38390.1]; AL347_23945 [ARU37542.1]; AL347_23941 [QIH46315.1]
GH23+CBM50+CBM50+CBM50 (1): AL347_03580 [ARU33707.1]
GH37 (1): AL347_32945 (TreA) [ARU39194.1]
GH39 (2): AL347_00880 [ARU33199.1]; AL347_33850 [ARU39355.1]
GH73 (1): AL347_07750 [ARU34487.1]
GH77 (1): AL347_01755 [ARU33361.1]
GH102 (2): AL347_07020 [ARU34351.1]; AL347_07021 [QIH46470.1]
GH103 (5): AL347_22705 [ARU37307.1]; AL347_07280 [ARU34401.1]; AL347_22745 [ARU37314.1]; AL347_11085 [ARU35111.1]; AL347_11086 (Mltb1) [QIH46490.1]
GH166+CE21 (1): AL347_27525 [ARU38190.1]
GH186 (1): AL347_15040 [ARU35855.1]
GHnc (5): CCBH4851_00336 [ALI59039.1]; AL347_11955 [ARU35273.1]; AL347_00920 [ARU33207.1]; AL347_28055 [ARU39571.1]; AL347_22711 [QIH46306.1]
GT1 (2): AL347_25320 [ARU37806.1]; AL347_25321 (RhlB) [QIH46321.1]
GT2 (12): AL347_25105 [ARU39551.1]; AL347_15035 [ARU35854.1]; AL347_08130 [ARU34560.1]; AL347_14630 [ARU35773.1]; AL347_00900 [ARU33203.1]; AL347_07505 [ARU34438.1]; AL347_33870 [ARU39359.1]; AL347_06150 [ARU39424.1]; AL347_10020 [ARU34917.1]; AL347_13695 [ARU35591.1]; AL347_25040 [ARU37752.1]; AL347_07720 [ARU34481.1]
GT4 (22): AL347_17090 [ARU36245.1]; AL347_26715 [ARU38050.1]; AL347_17085 [ARU36244.1]; AL347_14680 [ARU35783.1]; AL347_17050 [ARU36237.1]; AL347_33845 [ARU39354.1]; AL347_09300 [ARU34779.1]; AL347_33840 [ARU39353.1]; AL347_17045 [ARU36236.1]; AL347_06155 [ARU34190.1]; AL347_17055 [ARU36238.1]; AL347_00875 [ARU33198.1]; AL347_10395 [ARU34981.1]; AL347_33855 [ARU39356.1]; AL347_06175 [ARU39426.1]; AL347_27090 [ARU38115.1]; AL347_27550 [ARU38195.1]; AL347_06145 [ARU34189.1]; AL347_27080 [ARU39564.1]; AL347_00870 [ARU33197.1]; AL347_00885 [ARU33200.1]; AL347_14650 [ARU35777.1]
GT5 (1): AL347_01745 [ARU33359.1]
GT9 (2): AL347_14685 [ARU35784.1]; AL347_14690 [ARU35785.1]
GT19 (1): AL347_24560 [ARU37661.1]
GT28 (1): AL347_10920 [ARU35080.1]
GT30 (1): AL347_14570 [ARU35761.1]
GT35 (1): AL347_01860 [ARU33382.1]
GT51 (3): AL347_13070 [ARU35475.1]; AL347_14870 [ARU35821.1]; AL347_19700 [ARU36741.1]
GT83 (1): AL347_25025 [ARU37749.1]
GT119 (2): AL347_10925 (FtsW) [ARU35081.1]; AL347_22701 (RodA) [QIH46305.1]
GT121 (1): AL347_14625 (WaaL) [ARU35772.1]
GT133 (1): AL347_27055 (WzY) [ARU38109.1]
PL5 (1): AL347_25075 [ARU37759.1]
PL7 (2): AL347_03760 [ARU39407.1]; AL347_07300 [ARU34405.1]
CE4 (1): AL347_05175 [ARU34005.1]
CE9 (1): AL347_23980 [ARU37549.1]
CE11 (1): AL347_10890 [ARU35074.1]
AA10+CBM73 (1): AL347_09250 [ARU34769.1]
CBM48+GH13 (3): AL347_01810 [ARU33372.1]; AL347_01770 [ARU33364.1]; AL347_01750 [ARU33360.1]
CBM50 (5): AL347_24660 [ARU37680.1]; AL347_15615 [ARU35966.1]; AL347_14230 [ARU35696.1]; AL347_14355 [ARU35719.1]; AL347_17850 [ARU36389.1]
CBMnc+CBM22 (2): CCBH4851_00670 (XynA) [ALI59368.1]; AL347_29221 [QIH46358.1]